# Biotin metabolism - Citrifermentans bremense
KEGG pathway gbn00780
Organism: Citrifermentans bremense (Prokaryotes > Bacteria > Thermodesulfobacteriota > Citrifermentans)
The steps and any description are KEGG's general ones. This genome's genes are matched to them by orthology.
Class: Metabolism > Metabolism of cofactors and vitamins

Pimeloyl-ACP biosynthesis, BioC-BioH pathway, malonyl-ACP => pimeloyl-ACP (module M00572, complete in this genome)
1) Malonyl-[acyl-carrier protein] => Malonyl-[acp] methyl ester. S-Adenosyl-L-methionine + Malonyl-[acyl-carrier protein] <=> S-Adenosyl-L-homocysteine + Malonyl-[acp] methyl ester (R09543, EC 2.1.1.197). Catalysed by malonyl-CoA O-methyltransferase: bioC (GEOBRER4_32980).
2) Malonyl-[acp] methyl ester => 3-Ketoglutaryl-[acp] methyl ester. Malonyl-[acp] methyl ester + Malonyl-[acyl-carrier protein] <=> 3-Ketoglutaryl-[acp] methyl ester + CO2 + Acyl-carrier protein (R10115, EC 2.3.1.179). Catalysed by 3-oxoacyl-[acyl-carrier-protein] synthase II: fabF-2 (GEOBRER4_10990).
3) 3-Ketoglutaryl-[acp] methyl ester => 3-Hydroxyglutaryl-[acp] methyl ester. 3-Ketoglutaryl-[acp] methyl ester + NADPH + H+ <=> 3-Hydroxyglutaryl-[acp] methyl ester + NADP+ (R10116, EC 1.1.1.100). Catalysed by 3-oxoacyl-[acyl-carrier protein] reductase: GEOBRER4_29890.
4) 3-Hydroxyglutaryl-[acp] methyl ester => Enoylglutaryl-[acp] methyl ester. 3-Hydroxyglutaryl-[acp] methyl ester <=> Enoylglutaryl-[acp] methyl ester + H2O (R10117, EC 4.2.1.59). Catalysed by 3-hydroxyacyl-[acyl-carrier-protein] dehydratase: fabZ (GEOBRER4_32890).
5) Enoylglutaryl-[acp] methyl ester => Glutaryl-[acp] methyl ester. Enoylglutaryl-[acp] methyl ester + NADPH + H+ <=> Glutaryl-[acp] methyl ester + NADP+ (R10118, EC 1.3.1.10). Catalysed by enoyl-[acyl-carrier protein] reductase I: fabI (GEOBRER4_14080).
6) Glutaryl-[acp] methyl ester => 3-Ketopimeloyl-[acp] methyl ester. Glutaryl-[acp] methyl ester + Malonyl-[acyl-carrier protein] <=> 3-Ketopimeloyl-[acp] methyl ester + CO2 + Acyl-carrier protein (R10119, EC 2.3.1.179). Catalysed by 3-oxoacyl-[acyl-carrier-protein] synthase II: fabF-2.
7) 3-Ketopimeloyl-[acp] methyl ester => 3-Hydroxypimeloyl-[acp] methyl ester. 3-Ketopimeloyl-[acp] methyl ester + NADPH + H+ <=> 3-Hydroxypimeloyl-[acp] methyl ester + NADP+ (R10120, EC 1.1.1.100). Catalysed by 3-oxoacyl-[acyl-carrier protein] reductase: GEOBRER4_29890.
8) 3-Hydroxypimeloyl-[acp] methyl ester => Enoylpimeloyl-[acp] methyl ester. 3-Hydroxypimeloyl-[acp] methyl ester <=> Enoylpimeloyl-[acp] methyl ester + H2O (R10121, EC 4.2.1.59). Catalysed by 3-hydroxyacyl-[acyl-carrier-protein] dehydratase: fabZ.
9) Enoylpimeloyl-[acp] methyl ester => Pimeloyl-[acyl-carrier protein] methyl ester. Enoylpimeloyl-[acp] methyl ester + NADPH + H+ <=> Pimeloyl-[acyl-carrier protein] methyl ester + NADP+ (R10122, EC 1.3.1.10). Catalysed by enoyl-[acyl-carrier protein] reductase I: fabI.
10) Pimeloyl-[acyl-carrier protein] methyl ester => Pimeloyl-[acyl-carrier protein]. Pimeloyl-[acyl-carrier protein] methyl ester + H2O <=> Pimeloyl-[acyl-carrier protein] + Methanol (R09725, EC 3.1.1.85). Catalysed by pimeloyl-[acyl-carrier protein] methyl ester esterase: bioH (GEOBRER4_32990).

Biotin biosynthesis, pimeloyl-ACP/CoA => biotin (module M00123, partly present)
1) Pimeloyl-[acyl-carrier protein] => 8-Amino-7-oxononanoate. Reaction R10124. No gene is listed for this step.
2) New starting compound: Pimeloyl-CoA => 8-Amino-7-oxononanoate. Reaction R03210. No gene is listed for this step.
3) 8-Amino-7-oxononanoate => 7,8-Diaminononanoate. S-Adenosyl-L-methionine + 8-Amino-7-oxononanoate <=> S-Adenosyl-4-methylthio-2-oxobutanoate + 7,8-Diaminononanoate (R03231, EC 2.6.1.62). Catalysed by adenosylmethionine---8-amino-7-oxononanoate aminotransferase: bioA (GEOBRER4_18770).
4) 7,8-Diaminononanoate => Dethiobiotin. ATP + 7,8-Diaminononanoate + CO2 <=> ADP + Orthophosphate + Dethiobiotin (R03182, EC 6.3.3.3). Catalysed by dethiobiotin synthetase: bioD (GEOBRER4_18780).
5) Dethiobiotin => Biotin. Dethiobiotin + Sulfur donor + 2 S-Adenosyl-L-methionine + 2 e- + 2 H+ <=> Biotin + 2 L-Methionine + 2 5'-Deoxyadenosine (R01078, EC 2.8.1.6). Catalysed by biotin synthase: bioB (GEOBRER4_18790).

Further reactions
  8-Amino-7-(carboxyamino)nonanoate => Dethiobiotin. 8-Amino-7-(carboxyamino)nonanoate + ATP <=> Dethiobiotin + ADP + Orthophosphate (R12934, EC 6.3.3.3). Catalysed by dethiobiotin synthetase: bioD.
  Biotin => Biotinyl-5'-AMP. ATP + Biotin <=> Diphosphate + Biotinyl-5'-AMP (R01074, EC 6.3.4.15). Catalysed by BirA family transcriptional regulator, biotin operon repressor / biotin---[acetyl-CoA-carboxylase] ligase: birA (GEOBRER4_21730).
  Biotinyl-5'-AMP => Holo-[carboxylase]. Biotinyl-5'-AMP + Apo-[carboxylase] <=> AMP + Holo-[carboxylase] (R05145, EC 6.3.4.15). Catalysed by BirA family transcriptional regulator, biotin operon repressor / biotin---[acetyl-CoA-carboxylase] ligase: birA.

Modules complete in this genome
  Pimeloyl-ACP biosynthesis, BioC-BioH pathway, malonyl-ACP => pimeloyl-ACP (M00572)
